A KEGG organism pathway
Organism: Anopheles maculipalpis (Eukaryotes > Animals > Insects > Diptera)
Projected from a reference pathway through KEGG orthologs, so not all of it need apply to this organism.
Only part of this genome's gene assignments is listed here.

[Reaction sequence 1]
1) L-Glutamate => 4-Aminobutanoate. L-Glutamate <=> 4-Aminobutanoate + CO2 (R00261, EC 4.1.1.15). Catalysed by glutamate decarboxylase: Gad1 (126562070).
2) 4-Aminobutanoate <=> Succinate semialdehyde. 4-Aminobutanoate + 2-Oxoglutarate <=> Succinate semialdehyde + L-Glutamate (R01648, EC 2.6.1.19). Catalysed by 4-aminobutyrate aminotransferase / (S)-3-amino-2-methylpropionate transaminase: Gabat (126562113).
3) Succinate semialdehyde => Succinate. Succinate semialdehyde + NAD+ + H2O <=> Succinate + NADH + H+ (R00713, EC 1.2.1.24). Catalysed by succinate-semialdehyde dehydrogenase: Ssadh (126557733).

[Further reactions]
- L-Glutamate <=> Ammonia + 2-Oxoglutarate. L-Glutamate + NAD+ + H2O <=> 2-Oxoglutarate + Ammonia + NADH + H+ (R00243, EC 1.4.1.3). Catalysed by glutamate dehydrogenase (NAD(P)+): Gdh (126557521), bb8 (126557735).
- L-Glutamine + 2-Oxoglutarate => L-Glutamate. 2 L-Glutamate + NAD+ <=> L-Glutamine + 2-Oxoglutarate + NADH + H+ (R00093, EC 1.4.1.14). Catalysed by glutamate synthase (NADH): 126561286.
- L-Glutamate <=> Ammonia + 2-Oxoglutarate. L-Glutamate + NADP+ + H2O <=> 2-Oxoglutarate + Ammonia + NADPH + H+ (R00248, EC 1.4.1.3). Catalysed by glutamate dehydrogenase (NAD(P)+): Gdh, bb8.
- L-Glutamate => L-Glutamine. ATP + L-Glutamate + Ammonia <=> ADP + Orthophosphate + L-Glutamine (R00253, EC 6.3.1.2). Catalysed by glutamine synthetase: Gs2 (126558367), Gs1 (126564794).
- L-Glutamine => Ammonia + L-Glutamate. L-Glutamine + H2O <=> L-Glutamate + Ammonia (R00256, EC 3.5.1.2, 6.3.5.5). Catalysed by glutaminase: GLS (126557444); carbamoyl-phosphate synthase / aspartate carbamoyltransferase / dihydroorotase: rudimentary (126560329).
- L-Glutamine => Carbamoyl phosphate. 2 ATP + L-Glutamine + HCO3- + H2O <=> 2 ADP + Orthophosphate + L-Glutamate + Carbamoyl phosphate (R00575, EC 6.3.5.5). Catalysed by carbamoyl-phosphate synthase / aspartate carbamoyltransferase / dihydroorotase: rudimentary.
- 2-Oxoglutaramate => 2-Oxoglutarate. 2-Oxoglutaramate + H2O <=> 2-Oxoglutarate + Ammonia (R00269, EC 3.5.1.3). Catalysed by omega-amidase: 126558723, 126558755, 126565339.
- L-Glutamine => D-Glucosamine 6-phosphate. L-Glutamine + D-Fructose 6-phosphate <=> L-Glutamate + D-Glucosamine 6-phosphate (R00768, EC 2.6.1.16). Catalysed by glutamine---fructose-6-phosphate transaminase (isomerizing): 126555985.
- L-Glutamine => 5-Phosphoribosylamine. 5-Phosphoribosylamine + Diphosphate + L-Glutamate <=> L-Glutamine + 5-Phospho-alpha-D-ribose 1-diphosphate + H2O (R01072, EC 2.4.2.14). Catalysed by amidophosphoribosyltransferase: 126556931.
- (S)-1-Pyrroline-5-carboxylate <=> L-Glutamate. (S)-1-Pyrroline-5-carboxylate + NAD+ + 2 H2O <=> L-Glutamate + NADH + H+ (R00707, EC 1.2.1.88). Catalysed by 1-pyrroline-5-carboxylate dehydrogenase: P5CDh1 (126557550).
- (S)-1-Pyrroline-5-carboxylate <=> L-Glutamate. (S)-1-Pyrroline-5-carboxylate + NADP+ + 2 H2O <=> L-Glutamate + NADPH + H+ (R00708, EC 1.2.1.88). Catalysed by 1-pyrroline-5-carboxylate dehydrogenase: P5CDh1.
- L-Alanine <=> Pyruvate. L-Alanine + 2-Oxoglutarate <=> Pyruvate + L-Glutamate (R00258, EC 2.6.1.2). Catalysed by alanine transaminase: 126557013.
- L-Alanine => Pyruvate. L-Alanine + Glyoxylate <=> Pyruvate + Glycine (R00369, EC 2.6.1.44). Catalysed by alanine-glyoxylate transaminase / (R)-3-amino-2-methylpropionate-pyruvate transaminase: 126568174; alanine-glyoxylate transaminase / serine-glyoxylate transaminase / serine-pyruvate transaminase: 126558231, Agxt (126558233).
- 2-Oxosuccinamate => Oxaloacetate. 2-Oxosuccinamate + H2O <=> Oxaloacetate + Ammonia (R00348, EC 3.5.1.3). Catalysed by omega-amidase: 126558723, 126558755, 126565339.
- L-Aspartate <=> Oxaloacetate. L-Aspartate + 2-Oxoglutarate <=> Oxaloacetate + L-Glutamate (R00355, EC 2.6.1.1). Catalysed by aspartate aminotransferase, cytoplasmic: Got1 (126558194); aspartate aminotransferase, mitochondrial: Got2 (126564720).
- D-Aspartate => Oxaloacetate. D-Aspartate + H2O + Oxygen <=> Oxaloacetate + Ammonia + Hydrogen peroxide (R00359, EC 1.4.3.1). Catalysed by D-aspartate oxidase: Daao1 (126562565).
- L-Asparagine => L-Aspartate. L-Asparagine + H2O <=> L-Aspartate + Ammonia (R00485, EC 3.5.1.1). Catalysed by L-asparaginase / beta-aspartyl-peptidase: 126568376.
- L-Aspartate <=> L-Asparagine. ATP + L-Aspartate + L-Glutamine + H2O <=> AMP + Diphosphate + L-Asparagine + L-Glutamate (R00578, EC 6.3.5.4). Catalysed by asparagine synthase (glutamine-hydrolysing): AsnS (126566880).
- L-Aspartate => N6-(1,2-Dicarboxyethyl)-AMP. GTP + IMP + L-Aspartate <=> GDP + Orthophosphate + N6-(1,2-Dicarboxyethyl)-AMP (R01135, EC 6.3.4.4). Catalysed by adenylosuccinate synthase: Adss (126557933).
- N6-(1,2-Dicarboxyethyl)-AMP => Fumarate. N6-(1,2-Dicarboxyethyl)-AMP <=> Fumarate + AMP (R01083, EC 4.3.2.2). Catalysed by adenylosuccinate lyase: Adsl (126557886).
- L-Aspartate => N-Carbamoyl-L-aspartate. Carbamoyl phosphate + L-Aspartate <=> Orthophosphate + N-Carbamoyl-L-aspartate (R01397, EC 2.1.3.2). Catalysed by carbamoyl-phosphate synthase / aspartate carbamoyltransferase / dihydroorotase: rudimentary.
- L-Aspartate => N-(L-Arginino)succinate. ATP + L-Citrulline + L-Aspartate <=> AMP + Diphosphate + N-(L-Arginino)succinate (R01954, EC 6.3.4.5). Catalysed by argininosuccinate synthase: Ass (126558108).
- N-(L-Arginino)succinate => Fumarate. N-(L-Arginino)succinate <=> Fumarate + L-Arginine (R01086, EC 4.3.2.1). Catalysed by argininosuccinate lyase: Argl (126565197).

The pathway described above: Alanine, aspartate and glutamate metabolism - Anopheles maculipalpis
KEGG pathway amap00250
Class: Metabolism > Amino acid metabolism

[Modules complete in this genome]
- GABA (gamma-Aminobutyrate) shunt (M00027)
